Organism: Streptomyces malaysiense. Proteins placed by automatic annotation (unreviewed entries).

Member: 2-phospho-L-lactate transferase (EC 2.7.8.28). Genes: fbiA (VT52_027400, A0A1J4PX44)
  enolpyruvoyl-2-diphospho-5'-guanosine + 7,8-didemethyl-8-hydroxy-5-deazariboflavin = dehydro coenzyme F420-0 + GMP + H(+) [RHEA:27510]
Member: phosphoenolpyruvate guanylyltransferase (EC 2.7.7.105). Genes: fbiD (VT52_002930, A0A1J4Q9J3)
  phosphoenolpyruvate + GTP + H(+) = enolpyruvoyl-2-diphospho-5'-guanosine + diphosphate [RHEA:30519]
Member: coenzyme F420-0:L-glutamate ligase (EC 6.3.2.31); coenzyme F420-1:gamma-L-glutamate ligase (EC 6.3.2.34); dehydro coenzyme F420 reductase (EC 1.3.8.17). Genes: fbiB (VT52_027405, A0A1J4PUE9)
  oxidized coenzyme F420-0 + GTP + L-glutamate = oxidized coenzyme F420-1 + GDP + phosphate + H(+) [RHEA:30555]
  oxidized coenzyme F420-1 + GTP + L-glutamate = oxidized coenzyme F420-2 + GDP + phosphate + H(+) [RHEA:30523]
  oxidized coenzyme F420-0 + FMN + H(+) = dehydro coenzyme F420-0 + FMNH2 [RHEA:60360]

Pathway: coenzyme F420 biosynthesis (cofactor biosynthesis) in Streptomyces malaysiense.
